Selenocompound metabolism - Polaromonas naphthalenivorans
KEGG pathway pna00450
Organism: Polaromonas naphthalenivorans (Prokaryotes > Bacteria > Betaproteobacteria > Polaromonas)
Projected from a reference pathway through KEGG orthologs, so not all of it need apply to this organism.
Class: Metabolism > Metabolism of other amino acids

Reactions:
* L-Selenocysteine => L-Alanine + Hydrogen selenide. L-Selenocysteine + Reduced acceptor <=> Hydrogen selenide + L-Alanine + Acceptor (R03599, EC 4.4.1.16). Catalysed by cysteine desulfurase / selenocysteine lyase: Pnap_0543.
* Hydrogen selenide => Selenophosphoric acid. ATP + Hydrogen selenide + H2O <=> AMP + Selenophosphoric acid + Orthophosphate (R03595, EC 2.7.9.3). Catalysed by selenide, water dikinase: Pnap_1505.
* Selenate => Adenylyl selenate. ATP + Selenate <=> Diphosphate + Adenylyl selenate (R04929, EC 2.7.7.4). Catalysed by sulfate adenylyltransferase subunit 1: Pnap_2431; sulfate adenylyltransferase subunit 2: Pnap_2430.
* L-Selenocystathionine => Selenohomocysteine. L-Selenocystathionine + H2O <=> Selenohomocysteine + Ammonia + Pyruvate (R04941, EC 4.4.1.13). Catalysed by cysteine-S-conjugate beta-lyase: Pnap_1885.
* Selenohomocysteine => L-Selenomethionine. Selenohomocysteine + 5-Methyltetrahydropteroyltri-L-glutamate <=> L-Selenomethionine + Tetrahydropteroyltri-L-glutamate (R09365, EC 2.1.1.13). Catalysed by 5-methyltetrahydrofolate--homocysteine methyltransferase: Pnap_0115, Pnap_0117.
* L-Selenomethionine => Selenomethionyl-tRNA(Met). ATP + L-Selenomethionine + tRNA(Met) <=> AMP + Diphosphate + Selenomethionyl-tRNA(Met) (R04773, EC 6.1.1.10). Catalysed by methionyl-tRNA synthetase: Pnap_0818.
* Selenate => Selenite. Selenite + H2O + Ferricytochrome c <=> Selenate + Ferrocytochrome c (R07229, EC 1.97.1.9). Catalysed by putative selenate reductase molybdopterin-binding subunit: Pnap_2695.
* Selenite => Hydrogen selenide. Hydrogen selenide + 3 NADP+ + 3 H2O <=> Selenite + 3 NADPH + 5 H+ (R03596, EC 1.8.1.9). Catalysed by thioredoxin reductase (NADPH): Pnap_2433, Pnap_3213.
* Methylselenic acid => Methaneselenol. 2 NADPH + 2 H+ + Methylselenic acid <=> 2 NADP+ + 2 H2O + Methaneselenol (R09372, EC 1.8.1.9). Catalysed by thioredoxin reductase (NADPH): Pnap_2433, Pnap_3213.
